Organism: Paraburkholderia lycopersici. Proteins placed by automatic annotation (unreviewed entries).

Sub-pathway: L-histidine from 5-phospho-alpha-D-ribose 1-diphosphate
Step 1 of 9: ATP phosphoribosyltransferase (EC 2.4.2.17). Genes: hisG (SAMN05421548_12728, A0A1G6Y7R0)
  1-(5-phospho-beta-D-ribosyl)-ATP + diphosphate = 5-phospho-alpha-D-ribose 1-diphosphate + ATP [RHEA:18473]
Step 2 of 9: phosphoribosyl-ATP diphosphatase (EC 3.6.1.31). Genes: hisE (SAMN05421548_12720, A0A1G6Y5J0)
  1-(5-phospho-beta-D-ribosyl)-ATP + H2O = 1-(5-phospho-beta-D-ribosyl)-5'-AMP + diphosphate + H(+) [RHEA:22828]
Step 3 of 9: phosphoribosyl-AMP cyclohydrolase (EC 3.5.4.19); phosphoribosyl-ATP diphosphatase (EC 3.6.1.31). Genes: hisI (SAMN05421548_12721, A0A1G6Y670)
  1-(5-phospho-beta-D-ribosyl)-5'-AMP + H2O = 1-(5-phospho-beta-D-ribosyl)-5-[(5-phospho-beta-D-ribosylamino)methylideneamino]imidazole-4-carboxamide [RHEA:20049]
  1-(5-phospho-beta-D-ribosyl)-ATP + H2O = 1-(5-phospho-beta-D-ribosyl)-5'-AMP + diphosphate + H(+) [RHEA:22828]
Step 4 of 9: 1-(5-phosphoribosyl)-5-[(5-phosphoribosylamino)methylideneamino]imidazole-4-carboxamide isomerase (EC 5.3.1.16). Genes: hisA (SAMN05421548_12723, A0A1G6Y6D6)
  1-(5-phospho-beta-D-ribosyl)-5-[(5-phospho-beta-D-ribosylamino)methylideneamino]imidazole-4-carboxamide = 5-[(5-phospho-1-deoxy-D-ribulos-1-ylimino)methylamino]-1-(5-phospho-beta-D-ribosyl)imidazole-4-carboxamide [RHEA:15469]
Step 5 of 9: imidazole glycerol-phosphate synthase (EC 4.3.2.10). Genes: hisF (SAMN05421548_12722, A0A1G6Y8B9)
  5-[(5-phospho-1-deoxy-D-ribulos-1-ylimino)methylamino]-1-(5-phospho-beta-D-ribosyl)imidazole-4-carboxamide + L-glutamine = D-erythro-1-(imidazol-4-yl)glycerol 3-phosphate + 5-amino-1-(5-phospho-beta-D-ribosyl)imidazole-4-carboxamide + L-glutamate + H(+) [RHEA:24793]
Step 5 of 9: imidazole glycerol-phosphate synthase (EC 4.3.2.10); glutaminase (EC 3.5.1.2). Genes: hisH (SAMN05421548_12724, A0A1G6Y7E2)
  5-[(5-phospho-1-deoxy-D-ribulos-1-ylimino)methylamino]-1-(5-phospho-beta-D-ribosyl)imidazole-4-carboxamide + L-glutamine = D-erythro-1-(imidazol-4-yl)glycerol 3-phosphate + 5-amino-1-(5-phospho-beta-D-ribosyl)imidazole-4-carboxamide + L-glutamate + H(+) [RHEA:24793]
  L-glutamine + H2O = L-glutamate + NH4(+) [RHEA:15889]
Step 6 of 9: imidazoleglycerol-phosphate dehydratase (EC 4.2.1.19). Genes: hisB (SAMN05421548_12725, A0A1G6Y6C8)
  D-erythro-1-(imidazol-4-yl)glycerol 3-phosphate = 3-(imidazol-4-yl)-2-oxopropyl phosphate + H2O [RHEA:11040]
Step 7 of 9: histidinol-phosphate transaminase (EC 2.6.1.9). Genes: hisC (SAMN05421548_101303, A0A1G6GVH1), hisC (SAMN05421548_12726, A0A1G6Y897)
  L-histidinol phosphate + 2-oxoglutarate = 3-(imidazol-4-yl)-2-oxopropyl phosphate + L-glutamate [RHEA:23744]
Step 9 of 9: histidinol dehydrogenase (EC 1.1.1.23). Genes: hisD (SAMN05421548_12727, A0A1G6Y6S0)
  L-histidinol + 2 NAD(+) + H2O = L-histidine + 2 NADH + 3 H(+) [RHEA:20641]

Not placed at a step:
Other members. Genes: hisZ (SAMN05421548_103176, A0A1G6HWZ6)

Pathway: L-histidine biosynthesis (amino-acid biosynthesis) in Paraburkholderia lycopersici.
